EIF5A hypusination in Oryza rufipogon

Class: Protein modification. Proteins placed by automatic annotation (unreviewed entries).

Member: deoxyhypusine monooxygenase (EC 1.14.99.29). Genes: ORUFI12G04440 (A0A0E0RE63), ORUFI12G21700 (A0A0E0RKA3)
  [eIF5A protein]-deoxyhypusine + AH2 + O2 = [eIF5A protein]-hypusine + A + H2O [RHEA:14101]
